Pathway: Tyrosine metabolism - Aliivibrio wodanis
KEGG pathway awd00350
Organism: Aliivibrio wodanis (Prokaryotes > Bacteria > other Gammaproteobacteria > Aliivibrio)
Derived from the reference map by orthology, which does not show that the pathway is active here.
Class: Metabolism > Amino acid metabolism

Reactions:
  L-Tyrosine <=> 3-(4-Hydroxyphenyl)pyruvate. L-Tyrosine + 2-Oxoglutarate <=> 3-(4-Hydroxyphenyl)pyruvate + L-Glutamate (R00734, EC 2.6.1.1, 2.6.1.57, 2.6.1.9). Catalysed by aspartate aminotransferase: AWOD_II_0297; histidinol-phosphate aminotransferase: hisC (AWOD_I_1005); aromatic-amino-acid transaminase: aspC (AWOD_I_1577).
  5-Carboxymethyl-2-hydroxymuconate <=> 5-Carboxy-2-oxohept-3-enedioate (R04379, EC 5.3.3.10). Catalysed by 5-carboxymethyl-2-hydroxymuconate isomerase: hpcD (AWOD_I_2467).
  3,4-Dihydroxyphenylethyleneglycol <=> 3,4-Dihydroxymandelaldehyde. 3,4-Dihydroxyphenylethyleneglycol + NAD+ <=> 3,4-Dihydroxymandelaldehyde + NADH + H+ (R04880, EC 1.1.1.1). Catalysed by S-(hydroxymethyl)glutathione dehydrogenase / alcohol dehydrogenase: adhC (AWOD_I_0623), adhC (AWOD_I_0627); acetaldehyde dehydrogenase / alcohol dehydrogenase: adhE (AWOD_I_0901); alcohol dehydrogenase: adhB (AWOD_I_1181).
